Nucleotide excision repair - Sphingomonas donggukensis
KEGG pathway sdon03420
Organism: Sphingomonas donggukensis (Prokaryotes > Bacteria > Alphaproteobacteria > Sphingomonas)
Genes are placed on KEGG's reference pathway by orthology. The organism may not use every step.
Class: Genetic Information Processing > Replication and repair

[Genes]
* mfd (M9980_03620): transcription-repair coupling factor [K03723; EC 5.6.2.4]
* uvrA (M9980_09195): excinuclease ABC subunit UvrA [K03701]
* uvrB (M9980_09985): excinuclease ABC subunit UvrB [K03702]
* uvrC (M9980_01900): excinuclease ABC subunit UvrC [K03703]
* M9980_04590: UvrD-helicase domain-containing protein [K03657; EC 5.6.2.4]
* polA (M9980_00385): DNA polymerase I [K02335; EC 2.7.7.7]
* ligA (M9980_11555): NAD-dependent DNA ligase LigA [K01972; EC 6.5.1.2]
